Ubiquinone and other terpenoid-quinone biosynthesis in Cutibacterium acnes ERR2221340
Subsystem of AGORA2 Cutibacterium acnes ERR2221340, a genome-scale metabolic model of Cutibacterium acnes ERR2221340, version 2.01. It holds 20 reactions and 6 genes.

1. Chorismate pyruvate lyase, EC 4.1.3.40
   chorismate -> 4-hydroxybenzoate + Pyruvate  (cytosol)

2. Hydroxybenzoate octaprenyltransferase, EC 2.5.1.39
   4-hydroxybenzoate + all-trans-Octaprenyl diphosphate -> 3-Octaprenyl-4-hydroxybenzoate + Diphosphate  (cytosol)

3. Octaprenyl-hydroxybenzoate decarboxylase, EC 4.1.1.-
   3-Octaprenyl-4-hydroxybenzoate + H+ -> 2-Octaprenylphenol + CO2  (cytosol)

4. 2-Octaprenylphenol hydroxylase (anaerobic)
   2-Octaprenylphenol + 2 ATP + 3 H2O + NAD+ -> 2-Octaprenyl-6-hydroxyphenol + 2 ADP + 3 H+ + NADH + 2 phosphate  (cytosol)

5. 2-octaprenyl-6-hydroxyphenol methylase, EC 2.1.1.222, 2.1.1.64
   2-Octaprenyl-6-hydroxyphenol + S-Adenosyl-L-methionine -> 2-Octaprenyl-6-methoxyphenol + S-Adenosyl-L-homocysteine + H+  (cytosol)

6. 2-octaprenyl-6-methoxyphenol hydroxylase (anaerobic), EC 1.14.13.-
   2-Octaprenyl-6-methoxyphenol + 2 ATP + 3 H2O + NAD+ -> 2-Octaprenyl-6-methoxy-1,4-benzoquinol + 2 ADP + 3 H+ + NADH + 2 phosphate  (cytosol)

7. 2-Octaprenyl-6-methoxy-benzoquinol methylase, EC 2.1.1.201
   2-Octaprenyl-6-methoxy-1,4-benzoquinol + S-Adenosyl-L-methionine -> 2-Octaprenyl-3-methyl-6-methoxy- 1,4-benzoquinol + S-Adenosyl-L-homocysteine + H+  (cytosol)

8. 2-Octaprenyl-3-methyl-6-methoxy-1,4-benzoquinol hydroxylase (anaerobic), EC 1.14.13.-
   2-Octaprenyl-3-methyl-6-methoxy- 1,4-benzoquinol + 2 ATP + 3 H2O + NAD+ -> 2-Octaprenyl-3-methyl-5-hydroxy-6-methoxy-1,4-benzoquinol + 2 ADP + 3 H+ + NADH + 2 phosphate  (cytosol)

9. 3-Dimethylubiquinonol 3-methyltransferase, EC 2.1.1.64
   2-Octaprenyl-3-methyl-5-hydroxy-6-methoxy-1,4-benzoquinol + S-Adenosyl-L-methionine -> S-Adenosyl-L-homocysteine + H+ + Ubiquinol-8  (cytosol)

10. S-adenosylmethione:2-demthylmenaquinone methyltransferase (menaquinone 7), reversed, EC 2.1.1.163
   S-Adenosyl-L-homocysteine + H+ + Menaquinone 7 -> 2-Demethylmenaquinone 7 + S-Adenosyl-L-methionine  (cytosol)

11. 1,4-dihydroxy-2-naphthoate polyprenyltransferase, EC 2.5.1.74
   2-Demethylmenaquinone 7 + CO2 + NADH + Diphosphate -> 1,4-Dihydroxy-2-naphthoate + all-trans-Heptaprenyl diphosphate + NAD+  (cytosol)

12. 1,4-dihydroxy-2-naphthoate octaprenyltransferase, EC 2.5.1.74
   1,4-Dihydroxy-2-naphthoate + H+ + all-trans-Octaprenyl diphosphate -> 2-Demethylmenaquinol 8 + CO2 + Diphosphate  (cytosol)

13. S-adenosylmethione:2-demthylmenaquinole methyltransferase (menaquinone 8), EC 2.1.1.163
   2-Demethylmenaquinol 8 + S-Adenosyl-L-methionine -> S-Adenosyl-L-homocysteine + H+ + Menaquinol 8  (cytosol)

14. 2 succinyl 6 hydroxy 2 4 cyclohexadiene 1 carboxylate synthase, EC 4.2.99.20, 2.2.1.9
   2-Oxoglutarate + H+ + Isochorismate <-> 2-Succinyl-6-hydroxy-2,4-cyclohexadiene-1-carboxylate + CO2 + Pyruvate  (cytosol)

15. O-succinylbenzoate-CoA synthase, EC 4.2.1.-
   2-Succinyl-6-hydroxy-2,4-cyclohexadiene-1-carboxylate -> H2O + o-Succinylbenzoate  (cytosol)
   Genes: ERR2221340.contigs.RAST.CDS.2231

16. o-succinylbenzoate-CoA ligase, EC 6.2.1.26
   ATP + CoA + o-Succinylbenzoate -> AMP + Diphosphate + O-Succinylbenzoyl-CoA  (cytosol)
   Genes: ERR2221340.contigs.RAST.CDS.2227

17. 1,4-dihydroxy-2-naphthoyl-CoA synthase
   H+ + O-Succinylbenzoyl-CoA -> 1,4-Dihydroxy-2-naphthoyl-CoA + H2O  (cytosol)
   Genes: ERR2221340.contigs.RAST.CDS.2226

18. naphthoate synthase, EC 4.1.3.36
   O-Succinylbenzoyl-CoA -> CoA + 1,4-Dihydroxy-2-naphthoate  (cytosol)
   Genes: ERR2221340.contigs.RAST.CDS.2226

19. isochorismate synthase, EC 5.4.99.6
   chorismate <-> Isochorismate  (cytosol)
   Genes: (ERR2221340.contigs.RAST.CDS.2229 or ERR2221340.contigs.RAST.CDS.286) or (ERR2221340.contigs.RAST.CDS.286 or ERR2221340.contigs.RAST.CDS.2229)

20. 2-succinyl-5-enolpyruvyl-6-hydroxy-3-cyclohexene-1-carboxylic-acid synthase, EC 2.2.1.9
   2-Oxoglutarate + H+ + Isochorismate -> 2-Succinyl-5-enolpyruvyl-6-hydroxy-3-cyclohexene-1-carboxylate + CO2  (cytosol)
   Genes: ERR2221340.contigs.RAST.CDS.2230